# Mitophagy - animal - Trachemys scripta elegans (red-eared slider)
KEGG pathway tst04137
Organism: Trachemys scripta elegans (red-eared slider) (Eukaryotes > Animals > Reptiles > Testudines)
Genes are placed on KEGG's reference pathway by orthology. The organism may not use every step.
Class: Cellular Processes > Transport and catabolism

## Interactions and regulation (reference wiring, genes placed by orthology)
Key: -> activation, -| inhibition, => induced expression, =| repressed expression, --- binding, -+- dissociation, ..> indirect effect, -/- lost interaction, ... state change.
AMFR -> the complex of UBA52/UBC/RPS27A + MFN1 group (MFN1, MFN2, RHOT1, RHOT2, FKBP8, TOMM70) (ubiquitination)
SMURF1/SMURF2 -> the complex of UBA52/UBC/RPS27A + MFN1 group (ubiquitination)
TRAF2 -> the complex of UBA52/UBC/RPS27A + MFN1 group (ubiquitination)
MARCHF5/117872837 [MARCH5] -> the complex of UBA52/UBC/RPS27A + MFN1 group (ubiquitination)
AMBRA1 -> PINK1; HUWE1
PINK1 -> BCL2L1 (phosphorylation)
HUWE1 -> the complex of UBA52/UBC/RPS27A + MFN1 group (ubiquitination)
the complex of PINK1 + TOMM40L/TOMM40 + TOMM70 + TOMM20/TOMM20L + TOMM7 -> SIAH1; ARIH1; BECN1
the complex of PINK1 + TOMM40L/TOMM40 + TOMM70 + TOMM20/TOMM20L + TOMM7 -> PRKN (phosphorylation)
ARIH1 -> the complex of UBA52/UBC/RPS27A + MFN1 group (ubiquitination)
SIAH1 -> the complex of UBA52/UBC/RPS27A + MFN1 group (ubiquitination)
PRKN -> the complex of UBA52/UBC/RPS27A + MFN1 group (ubiquitination)
PRKN -| MFN2
MFN2 --- OPA1
MUL1/117883215 [MUL1] -> the complex of UBA52/UBC/RPS27A + MFN1 group (ubiquitination)
TBK1 -> SQSTM1; CALCOCO2; OPTN (phosphorylation)
CALCOCO2 --- GABARAPL2 group (GABARAPL2, MAP1LC3C, MAP1LC3A, MAP1LC3B, 117885136 [GABARAP], 117879785 [MAP1LC], 117888834 [MAP1LC])
SQSTM1 --- GABARAPL2 group
OPTN --- GABARAPL2 group
USP8 -> PRKN
USP15 -| MFN1 group
MFN1 group --- TAX1BP1; SQSTM1; CALCOCO2; OPTN; NBR1
TAX1BP1 --- GABARAPL2 group
NBR1 --- GABARAPL2 group
USP30 -| MFN1 group
CSNK2A1/CSNK2A2/117873893 [CSNK2A] -| FUNDC1 (phosphorylation)
FUNDC1 --- GABARAPL2 group
SRC -| FUNDC1 (phosphorylation)
ULK1 -> FUNDC1; BNIP3; BNIP3L (phosphorylation)
BNIP3L --- GABARAPL2 group
BNIP3 --- GABARAPL2 group
EIF2AK3 phosphorylates EIF2S1
EIF2S1 -> ATF4
ATF4 => PRKN
HRAS group (HRAS, KRAS, NRAS, MRAS, RRAS2) -> HIF1A (indirect effect)
HIF1A => BNIP3; BNIP3L
MAPK10/MAPK8/MAPK9 -> JUN (phosphorylation)
E2F1 => BNIP3
RELA =| BNIP3
BCL2L13 --- GABARAPL2 group
FKBP8 --- GABARAPL2 group
MUL1/117883215 [MUL1] --- GABARAPL2 group
SAMM50 --- GABARAPL2 group
PHB2 --- GABARAPL2 group
NLRX1 --- GABARAPL2 group
MTX3/MTX2/MTX1 --- GABARAPL2 group
FOXO3 -> CITED2
CITED2 =| BNIP3L
SP1 => BNIP3L
RABGEF1 -> RAB5A
the complex of MON1A/117888757 [MON1] + CCZ1 -> RAB7A/RAB7B
PRKN -> MITF; TFEB (indirect effect)
FIS1 -> TBC1D15
TBC1D15 -> RAB7A/RAB7B

## Genes
HRAS (117877347): GTPase HRas [K02833]
UBA52 (117868944): ubiquitin-large subunit ribosomal protein L40e [K02927]
UBC (117888043): ubiquitin-large subunit ribosomal protein L40e [K02927]
RPS27A (117874328): ubiquitin-small subunit ribosomal protein S27Ae [K02977]
117873893: casein kinase II subunit alpha-like [K03097; EC 2.7.11.1]
CSNK2A1 (117885817): casein kinase II subunit alpha [K03097; EC 2.7.11.1]
CSNK2A2 (117886434): casein kinase II subunit alpha' [K03097; EC 2.7.11.1]
TRAF2 (117867260): TNF receptor-associated factor 2 isoform X1 [K03173; EC 2.3.2.27]
EIF2S1 (117876885): translation initiation factor 2 subunit 1 [K03237]
ATF4 (117880204): cyclic AMP-dependent transcription factor ATF-4 [K04374]
MAPK10 (117877876): mitogen-activated protein kinase 10 isoform X1 [K04440; EC 2.7.11.24]
MAPK8 (117879770): mitogen-activated protein kinase 8 isoform X1 [K04440; EC 2.7.11.24]
MAPK9 (117882136): mitogen-activated protein kinase 9 isoform X1 [K04440; EC 2.7.11.24]
JUN (117881919): transcription factor AP-1 [K04448]
SIAH1 (117886402): E3 ubiquitin-protein ligase SIAH1 isoform X1 [K04506; EC 2.3.2.27]
PRKN (117874779): E3 ubiquitin-protein ligase parkin [K04556; EC 2.3.2.31]
BCL2L1 (117885877): bcl-2-like protein 1 [K04570]
SMURF1 (117883541): E3 ubiquitin-protein ligase SMURF1 isoform X1 [K04678; EC 2.3.2.26]
SMURF2 (117887821): E3 ubiquitin-protein ligase SMURF2 isoform X1 [K04678; EC 2.3.2.26]
SP1 (117888449): transcription factor Sp1 isoform X1 [K04684]
RELA (117880425): LOW QUALITY PROTEIN: transcription factor p65 [K04735]
TBK1 (117877447): serine/threonine-protein kinase TBK1 isoform X1 [K05410; EC 2.7.11.10]
PINK1 (117868068): serine/threonine-protein kinase PINK1, mitochondrial [K05688; EC 2.7.11.1]
SRC (117885642): proto-oncogene tyrosine-protein kinase Src isoform X1 [K05704; EC 2.7.10.2]
MFN2 (117867884): mitofusin-2 isoform X1 [K06030; EC 3.6.5.-]
SAMM50 (117883828): sorting and assembly machinery component 50 homolog [K07277]
KRAS (117883516): GTPase KRas isoform X1 [K07827]
NRAS (117875723): GTPase NRas [K07828]
RRAS2 (117877223): ras-related protein R-Ras2 [K07830]
MRAS (117884867): ras-related protein M-Ras isoform X1 [K07831]
RHOT1 (117887333): mitochondrial Rho GTPase 1 isoform X1 [K07870; EC 3.6.5.-]
RHOT2 (117884039): mitochondrial Rho GTPase 2 [K07871; EC 3.6.5.-]
RAB5A (117872380): ras-related protein Rab-5A [K07887]
RAB7A (117880454): ras-related protein Rab-7a [K07897; EC 3.6.5.2]
RAB7B (117875774): ras-related protein Rab-7b isoform X1 [K07898]
HIF1A (117875992): hypoxia-inducible factor 1 alpha [K08268]
BECN1 (117869378): beclin-1 [K08334]
117885136: gamma-aminobutyric acid receptor-associated protein-like 1 [K08341]
GABARAPL2 (117886418): gamma-aminobutyric acid receptor-associated protein-like 2 [K08341]
EIF2AK3 (117877922): eukaryotic translation initiation factor 2-alpha kinase 3 [K08860; EC 2.7.11.1]
FOXO3 (117875047): forkhead box protein O3 [K09408]
MITF (117880227): microphthalmia-associated transcription factor [K09455]
FKBP8 (117868875): peptidyl-prolyl cis-trans isomerase FKBP8 [K09574; EC 5.2.1.8]
MAP1LC3C (117875592): microtubule-associated proteins 1A/1B light chain 3C [K10435]
117879785: microtubule-associated proteins 1A/1B light chain 3C-like [K10435]
MAP1LC3A (117885771): microtubule-associated proteins 1A/1B light chain 3A [K10435]
MAP1LC3B (117886790): microtubule-associated proteins 1A/1B light chain 3B [K10435]
117888834: microtubule-associated proteins 1A/1B light chain 3C-like [K10435]
HUWE1 (117888957): E3 ubiquitin-protein ligase HUWE1 [K10592; EC 2.3.2.26]
AMFR (117886476): E3 ubiquitin-protein ligase AMFR isoform X1 [K10636; EC 2.3.2.36]
117872837: LOW QUALITY PROTEIN: E3 ubiquitin-protein ligase MARCHF5-like [K10660; EC 2.3.2.27]
MARCHF5 (117880453): E3 ubiquitin-protein ligase MARCHF5 [K10660; EC 2.3.2.27]
TOMM40L (117869720): mitochondrial import receptor subunit TOM40B [K11518]
TOMM40 (117888977): mitochondrial import receptor subunit TOM40 homolog [K11518]
USP8 (117883906): ubiquitin carboxyl-terminal hydrolase 8 isoform X1 [K11839; EC 3.4.19.12]
USP30 (117888036): ubiquitin carboxyl-terminal hydrolase 30 [K11851; EC 3.4.19.12]
ARIH1 (117883527): E3 ubiquitin-protein ligase ARIH1 isoform X1 [K11968; EC 2.3.2.31]
NLRX1 (117868573): NLR family member X1 [K12653]
VCP (117879045): transitional endoplasmic reticulum ATPase [K13525]
117888490: transitional endoplasmic reticulum ATPase-like [K13525]
SQSTM1 (117881390): sequestosome-1 isoform X1 [K14381]
BNIP3 (117880083): BCL2/adenovirus E1B 19 kDa protein-interacting protein 3 [K15464]
BNIP3L (117872940): BCL2/adenovirus E1B 19 kDa protein-interacting protein 3-like [K15465]
BCL2L13 (117882701): Bcl-2-like protein 13 [K15485]
TFEB (117875846): transcription factor EB [K15590]
MUL1 (117867983): mitochondrial ubiquitin ligase activator of NFKB 1 [K15688; EC 2.3.2.27]
117883215: mitochondrial ubiquitin ligase activator of nfkb 1-A-like [K15688; EC 2.3.2.27]
OPA1 (117882530): dynamin-like 120 kDa protein, mitochondrial isoform X1 [K17079; EC 3.6.5.5]
PHB2 (117885640): prohibitin-2 isoform X1 [K17081]
E2F1 (117886072): transcription factor E2F1 [K17454]
TOMM70 (117887435): mitochondrial import receptor subunit TOM70 [K17768]
TOMM20 (117874698): mitochondrial import receptor subunit TOM20 homolog [K17770]
TOMM20L (117876734): TOMM20-like protein 1 isoform X1 [K17770]
TOMM7 (117872296): mitochondrial import receptor subunit TOM7 homolog [K17771]
MTX3 (117879304): metaxin-3 isoform X1 [K17776]
MTX2 (117884856): metaxin-2 isoform X1 [K17776]
MTX1 (117888973): metaxin-1 [K17776]
ATG9A (117884905): autophagy-related protein 9A [K17907]
FIS1 (117869963): mitochondrial fission 1 protein isoform X1 [K17969]
AMBRA1 (117876939): activating molecule in BECN1-regulated autophagy protein 1 isoform X1 [K17985]
FUNDC1 (117868215): FUN14 domain-containing protein 1 isoform X1 [K17986]
NBR1 (117869152): next to BRCA1 gene 1 protein isoform X1 [K17987]
OPTN (117874655): optineurin isoform X1 [K19946]
RABGEF1 (117867670): rab5 GDP/GTP exchange factor [K20131]
TBC1D15 (117877904): TBC1 domain family member 15 isoform X1 [K20168]
MON1A (117880426): vacuolar fusion protein MON1 homolog A [K20195]
117888757: vacuolar fusion protein MON1 homolog B-like [K20195]
USP15 (117877303): ubiquitin carboxyl-terminal hydrolase 15 isoform X1 [K21343; EC 3.4.19.12]
TAX1BP1 (117872344): tax1-binding protein 1 [K21347]
CALCOCO2 (117869199): calcium-binding and coiled-coil domain-containing protein 2 isoform X1 [K21348]
MFN1 (117883447): mitofusin-1 isoform X1 [K21356; EC 3.6.5.-]
ULK1 (117887991): serine/threonine-protein kinase ULK1 isoform X1 [K21357; EC 2.7.11.1]
CITED2 (117874882): Cbp/p300-interacting transactivator 2 [K21361]
CCZ1 (117883979): vacuolar fusion protein CCZ1 homolog [K27045]
